# FBLL1
Organism: Homo sapiens
Evidence: text mining, prediction, high-throughput screens or automatic expansion of pathway diagrams; not curated as such by hand
Identifier: A6NHQ2
Protein name: RNA 2'-O-methyltransferase FBLL1

Text-mined or predicted regulation:
1. Transcription factors without a cited paper, each regulates transcription of FBLL1: CEBPA [PAZAR, DoRothEA confidence D]; REST [ENCODE-proximal]

Intercellular roles and location: intracellular